Pathway: Glycolysis / Gluconeogenesis - Thermocrinis albus
KEGG pathway tal00010
Organism: Thermocrinis albus (Prokaryotes > Bacteria > Aquificota > Thermocrinis)
Genes are placed on KEGG's reference pathway by orthology. The organism may not use every step.
Class: Metabolism > Carbohydrate metabolism

Glycolysis is the process of converting glucose into pyruvate and generating small amounts of ATP (energy) and NADH (reducing power). It is a central pathway that produces important precursor metabolites: six-carbon compounds of glucose-6P and fructose-6P and three-carbon compounds of glycerone-P, glyceraldehyde-3P, glycerate-3P, phosphoenolpyruvate, and pyruvate. Acetyl-CoA, another important precursor metabolite, is produced by oxidative decarboxylation of pyruvate. When the enzyme genes of this pathway are examined in completely sequenced genomes, the reaction steps of three-carbon compounds from glycerone-P to pyruvate form a conserved core module, which is found in almost all organisms and which sometimes contains operon structures in bacterial genomes. Gluconeogenesis is a synthesis pathway of glucose from noncarbohydrate precursors. It is essentially a reversal of glycolysis with minor variations of alternative paths.

Gluconeogenesis, oxaloacetate => fructose-6P (module M00003, partly present)
1) Oxaloacetate => Phosphoenolpyruvate. Reaction R00431 or R00726 or R00341. No gene is listed for this step.
2) Phosphoenolpyruvate <=> 2-Phospho-D-glycerate. 2-Phospho-D-glycerate <=> Phosphoenolpyruvate + H2O (R00658, EC 4.2.1.11). Catalysed by enolase 1/2/3: Thal_0575.
3) 2-Phospho-D-glycerate <=> 3-Phospho-D-glycerate (R01518, EC 5.4.2.12). Catalysed by 2,3-bisphosphoglycerate-independent phosphoglycerate mutase: Thal_0634.
4) 3-Phospho-D-glycerate <=> 3-Phospho-D-glyceroyl phosphate. ATP + 3-Phospho-D-glycerate <=> ADP + 3-Phospho-D-glyceroyl phosphate (R01512, EC 2.7.2.3). Catalysed by phosphoglycerate kinase: Thal_1061.
5) 3-Phospho-D-glyceroyl phosphate <=> D-Glyceraldehyde 3-phosphate. D-Glyceraldehyde 3-phosphate + Orthophosphate + NAD+ <=> 3-Phospho-D-glyceroyl phosphate + NADH + H+ (R01061, EC 1.2.1.12). Catalysed by glyceraldehyde 3-phosphate dehydrogenase (phosphorylating): Thal_0920.
6) D-Glyceraldehyde 3-phosphate <=> Glycerone phosphate (R01015, EC 5.3.1.1). Catalysed by triosephosphate isomerase (TIM): Thal_0824.
7) Glycerone phosphate + D-Glyceraldehyde 3-phosphate <=> D-Fructose 1,6-bisphosphate. D-Fructose 1,6-bisphosphate <=> Glycerone phosphate + D-Glyceraldehyde 3-phosphate (R01068, EC 4.1.2.13). Catalysed by fructose 1,6-bisphosphate aldolase/phosphatase: Thal_1523; fructose-bisphosphate aldolase / 2-amino-3,7-dideoxy-D-threo-hept-6-ulosonate synthase: Thal_0539.
8) D-Fructose 1,6-bisphosphate => D-Fructose 6-phosphate. D-Fructose 1,6-bisphosphate + H2O <=> D-Fructose 6-phosphate + Orthophosphate (R00762, EC 3.1.3.11). Catalysed by fructose 1,6-bisphosphate aldolase/phosphatase: Thal_1523.

Further reactions
* alpha-D-Glucose 6-phosphate <=> D-Fructose 6-phosphate (R13199, EC 5.3.1.9). Catalysed by glucose/mannose-6-phosphate isomerase: Thal_0917.
* Pyruvate <=> Acetyl-CoA. 2 Reduced ferredoxin + Acetyl-CoA + CO2 + 2 H+ <=> 2 Oxidized ferredoxin + Pyruvate + CoA (R01196, EC 1.2.7.1, 1.2.7.11). Catalysed by pyruvate ferredoxin oxidoreductase alpha subunit: Thal_0663, Thal_0793; pyruvate ferredoxin oxidoreductase beta subunit: Thal_0662, Thal_0792; pyruvate ferredoxin oxidoreductase delta subunit: Thal_0660; pyruvate ferredoxin oxidoreductase gamma subunit: Thal_0661, Thal_0791; 2-oxoglutarate/2-oxoacid ferredoxin oxidoreductase subunit alpha: Thal_0665; 2-oxoglutarate/2-oxoacid ferredoxin oxidoreductase subunit beta: Thal_0666.
* Enzyme N6-(dihydrolipoyl)lysine <=> Enzyme N6-(lipoyl)lysine. Enzyme N6-(dihydrolipoyl)lysine + NAD+ <=> Enzyme N6-(lipoyl)lysine + NADH + H+ (R07618, EC 1.8.1.4). Catalysed by dihydrolipoyl dehydrogenase: Thal_1190.
* alpha-D-Glucose 6-phosphate <=> beta-D-Glucose 6-phosphate (R02739, EC 5.3.1.9). Catalysed by glucose/mannose-6-phosphate isomerase: Thal_0917.
* alpha-D-Glucose 6-phosphate <=> beta-D-Fructose 6-phosphate (R02740, EC 5.3.1.9). Catalysed by glucose/mannose-6-phosphate isomerase: Thal_0917.
* Pyruvate <=> Phosphoenolpyruvate. ATP + Pyruvate + H2O <=> AMP + Phosphoenolpyruvate + Orthophosphate (R00199, EC 2.7.9.2). Catalysed by pyruvate, water dikinase: Thal_0049.
* Acetate => Acetyl-CoA. ATP + Acetate + CoA <=> AMP + Diphosphate + Acetyl-CoA (R00235, EC 6.2.1.1). Catalysed by acetyl-CoA synthetase: Thal_0782.

Compounds on the reference map, across all species
Pyruvate; Acetyl-CoA; D-Glucose; Acetate; Oxaloacetate; Thiamin diphosphate; Phosphoenolpyruvate; Acetaldehyde; D-Fructose 6-phosphate; D-Glucose 1-phosphate; Glycerone phosphate; D-Glyceraldehyde 3-phosphate; (S)-Lactate; 3-Phospho-D-glycerate; beta-D-Glucose; 3-Phospho-D-glyceroyl phosphate; alpha-D-Glucose; D-Fructose 1,6-bisphosphate; Ethanol; 2-Phospho-D-glycerate; alpha-D-Glucose 6-phosphate; 2,3-Bisphospho-D-glycerate; beta-D-Glucose 6-phosphate; Salicin; 2-(alpha-Hydroxyethyl)thiamine diphosphate; Arbutin; Arbutin 6-phosphate; Salicin 6-phosphate; Enzyme N6-(lipoyl)lysine; Enzyme N6-(dihydrolipoyl)lysine; [Dihydrolipoyllysine-residue acetyltransferase] S-acetyldihydrolipoyllysine

Modules complete in this genome
* Pyruvate oxidation, pyruvate => acetyl-CoA (M00307)

Related pathways
* Citrate cycle (TCA cycle); Pentose phosphate pathway; Starch and sucrose metabolism; Pyruvate metabolism; Propanoate metabolism; Carbon fixation by Calvin cycle
